# Chromatin organisation > DNA methylation > RNA-independent DNA methylation > chromatin remodeling factor (DDM1)

Organism: Erigeron canadensis
Source: MapMan bin assignment (PLAZA 5.0)

Genes assigned to this bin (1):
- ECA238G3434

Identifier: 12.5.2.1
Parent bin: Chromatin organisation > DNA methylation > RNA-independent DNA methylation
